Organism: Rattus norvegicus (translated from human by orthology)

Regulation collected from pathway and interaction resources:
- A6J3H1 inhibits [this gene product] [HPRD, Lit-BM-17, SIGNOR, SPIKE; PMID 12027893, 17974561, 15584898, 17145710]
- Cfl1 (Cofilin-1) activates [this gene product] [Adhesome, HINT, HPRD; PMID 11294912, 11340065, 11418599, 9655398]
- [this gene product] ([this gene product]) activates [this gene product] [HINT, HPRD, HPRD-phos, Kinexus, PhosphoSite, SIGNOR, iPTMnet; PMID 10207045, 12027893, 11555644]
- A0A8I5Y5L2 activates [this gene product] [Adhesome, Wang; PMID 15169836]
- A6I866 inhibits [this gene product] [Adhesome, Wang; PMID 15817463]
- A0A0G2JSI8 regulates transcription of [this gene product] [DoRothEA-reviews, DoRothEA confidence A; PMID 17721441]
- Phosphorylation at Ser215 by [this gene product] [PhosphoSite, SIGNOR; PMID 10207045]
- Phosphorylation at Ser442 by [this gene product] [KEA; PMID 11555644]

Target: Tesk1
Identifier: Q63572
Protein name: Dual specificity testis-specific protein kinase 1